A KEGG organism pathway
Organism: Colletotrichum destructivum (Eukaryotes > Fungi > Ascomycetes > Sordariomycetes)
Genes are placed on KEGG's reference pathway by orthology. The organism may not use every step.

## Reaction sequence 1
1. Propanoyl-CoA <=> Propenoyl-CoA. Propanoyl-CoA + Oxygen <=> Propenoyl-CoA + Hydrogen peroxide (R12356, EC 1.3.3.6). Catalysed by acyl-CoA oxidase: CDEST_09516 (87946019).
2. Propenoyl-CoA <=> 3-Hydroxypropionyl-CoA. 3-Hydroxypropionyl-CoA <=> Propenoyl-CoA + H2O (R03045, EC 4.2.1.17, 4.2.1.-). Catalysed by enoyl-CoA hydratase: CDEST_00430 (87936933), CDEST_01208 (87937711); multifunctional beta-oxidation protein: CDEST_08419 (87944922).
3. 3-Hydroxypropionyl-CoA => 3-Hydroxypropanoate. 3-Hydroxypropanoate + CoA <=> 3-Hydroxypropionyl-CoA + H2O (R03158, EC 3.1.2.4). Catalysed by 3-hydroxyisobutyryl-CoA hydrolase: CDEST_04708 (87941211).
4. 3-Hydroxypropanoate <=> 3-Oxopropanoate. 3-Hydroxypropanoate + NAD+ <=> 3-Oxopropanoate + NADH + H+ (R01608, EC 1.1.1.59). Catalysed by 3-hydroxyisobutyrate/3-hydroxypropionate dehydrogenase: CDEST_10576 (87947076).
5. 3-Oxopropanoate => Acetyl-CoA. 3-Oxopropanoate + CoA + NAD+ <=> Acetyl-CoA + CO2 + NADH + H+ (R00705, EC 1.2.1.18, 1.2.1.27). Catalysed by malonate-semialdehyde dehydrogenase (acetylating) / methylmalonate-semialdehyde dehydrogenase: CDEST_02953 (87939456). Alternatively: 3-Oxopropanoate + CoA + NADP+ <=> Acetyl-CoA + CO2 + NADPH + H+ (R00706, EC 1.2.1.18). Catalysed by malonate-semialdehyde dehydrogenase (acetylating) / methylmalonate-semialdehyde dehydrogenase: CDEST_02953.

## Further reactions
  Oxaloacetate + Propanoyl-CoA <=> 2-Methylcitrate. 2-Methylcitrate + CoA <=> Propanoyl-CoA + Oxaloacetate + H2O (R00931, EC 2.3.3.5). Catalysed by 2-methylcitrate synthase: CDEST_07623 (87944126).
  2-Methylcitrate => (Z)-But-2-ene-1,2,3-tricarboxylate. 2-Methylcitrate <=> (Z)-But-2-ene-1,2,3-tricarboxylate + H2O (R04424, EC 4.2.1.79). Catalysed by 2-methylcitrate dehydratase: CDEST_08076 (87944579).
  (2S,3R)-3-Hydroxybutane-1,2,3-tricarboxylate <=> Succinate. (2S,3R)-3-Hydroxybutane-1,2,3-tricarboxylate <=> Pyruvate + Succinate (R00409, EC 4.1.3.30). Catalysed by isocitrate/methylisocitrate lyase: CDEST_07624 (87944127), CDEST_13625 (87950125).
  Propanoyl-CoA <=> Propionyladenylate. Propionyladenylate + CoA <=> AMP + Propanoyl-CoA (R00926, EC 6.2.1.1, 6.2.1.17). Catalysed by acetyl-CoA synthetase: CDEST_06830 (87943333); propionyl-CoA synthetase: CDEST_13701 (87950201).
  Propionyladenylate <=> Propanoate. ATP + Propanoate <=> Diphosphate + Propionyladenylate (R01354, EC 6.2.1.1, 6.2.1.17). Catalysed by acetyl-CoA synthetase: CDEST_06830; propionyl-CoA synthetase: CDEST_13701.
  Thiamin diphosphate + 2-Oxobutanoate => 2-(alpha-Hydroxypropyl)thiamine diphosphate. 2-Oxobutanoate + Thiamin diphosphate <=> 2-(alpha-Hydroxypropyl)thiamine diphosphate + CO2 (R10996, EC 1.2.4.4). Catalysed by 2-oxoisovalerate dehydrogenase E1 component subunit alpha: CDEST_08801 (87945304); 2-oxoisovalerate dehydrogenase E1 component subunit beta: CDEST_08767 (87945270).
  2-(alpha-Hydroxypropyl)thiamine diphosphate + Enzyme N6-(lipoyl)lysine <=> Enzyme N6-(S-propyldihydrolipoyl)lysine + Thiamin diphosphate (R10997, EC 1.2.4.4). Catalysed by 2-oxoisovalerate dehydrogenase E1 component subunit alpha: CDEST_08801; 2-oxoisovalerate dehydrogenase E1 component subunit beta: CDEST_08767.
  Enzyme N6-(S-propyldihydrolipoyl)lysine => Enzyme N6-(dihydrolipoyl)lysine + Propanoyl-CoA. Propanoyl-CoA + Enzyme N6-(dihydrolipoyl)lysine <=> CoA + Enzyme N6-(S-propyldihydrolipoyl)lysine (R10998, EC 2.3.1.168). Catalysed by 2-oxoisovalerate dehydrogenase E2 component (dihydrolipoyl transacylase): CDEST_02740 (87939243).
  Enzyme N6-(dihydrolipoyl)lysine => Enzyme N6-(lipoyl)lysine. Enzyme N6-(dihydrolipoyl)lysine + NAD+ <=> Enzyme N6-(lipoyl)lysine + NADH + H+ (R07618, EC 1.8.1.4). Catalysed by dihydrolipoyl dehydrogenase: CDEST_03375 (87939878).
  Propanoate <=> Propanoyl phosphate. ATP + Propanoate <=> ADP + Propanoyl phosphate (R01353, EC 2.7.2.1). Catalysed by acetate kinase: CDEST_10101 (87946603).
  beta-Alanine <=> 3-Oxopropanoate. beta-Alanine + 2-Oxoglutarate <=> 3-Oxopropanoate + L-Glutamate (R00908, EC 2.6.1.19). Catalysed by 4-aminobutyrate aminotransferase / (S)-3-amino-2-methylpropionate transaminase: CDEST_00940 (87937443), CDEST_07438 (87943941).
  Acetyl-CoA => Malonyl-CoA. ATP + Acetyl-CoA + HCO3- <=> ADP + Orthophosphate + Malonyl-CoA (R00742, EC 6.4.1.2). Catalysed by acetyl-CoA carboxylase / biotin carboxylase 1: CDEST_01675 (87938178).
  (S)-Methylmalonate semialdehyde => Propanoyl-CoA. (S)-Methylmalonate semialdehyde + CoA + NAD+ <=> Propanoyl-CoA + CO2 + NADH + H+ (R00935, EC 1.2.1.27). Catalysed by malonate-semialdehyde dehydrogenase (acetylating) / methylmalonate-semialdehyde dehydrogenase: CDEST_02953.
  Succinate <=> Succinyl-CoA. GTP + Succinate + CoA <=> GDP + Orthophosphate + Succinyl-CoA (R00432, EC 6.2.1.4). Catalysed by succinyl-CoA synthetase alpha subunit: CDEST_13478 (87949978), CDEST_15024 (87951524); succinyl-CoA synthetase beta subunit: CDEST_06816 (87943319), CDEST_13439 (87949939).

## Compounds on the reference map, across all species
Acetyl-CoA; Oxaloacetate; Succinate; Thiamin diphosphate; Malonyl-CoA; Succinyl-CoA; beta-Alanine; Propanoyl-CoA; 2-Oxobutanoate; Glycerone phosphate; Propanoate; (S)-Lactate; 3-Oxopropanoate; (S)-Lactaldehyde; Propanal; Acrylic acid; Methylglyoxal; Propane-1,2-diol; (S)-Methylmalonyl-CoA; Propynoate; Lactoyl-CoA; Propenoyl-CoA; 3-Hydroxypropanoate; (R)-Methylmalonyl-CoA; Methylmalonate; 2-Methylcitrate; beta-Alanyl-CoA; Propanoyl phosphate; (Z)-But-2-ene-1,2,3-tricarboxylate; (2S,3R)-3-Hydroxybutane-1,2,3-tricarboxylate; Hydroxyacetone; 3-Hydroxypropionyl-CoA; Propane-1-ol; Propionyladenylate; 2-Hydroxybutanoic acid; 3-Oxopropionyl-CoA; (S)-Methylmalonate semialdehyde; Enzyme N6-(lipoyl)lysine; Enzyme N6-(dihydrolipoyl)lysine; 2-(alpha-Hydroxypropyl)thiamine diphosphate; Enzyme N6-(S-propyldihydrolipoyl)lysine; 2-Methyl-trans-aconitate

The pathway described above: Propanoate metabolism - Colletotrichum destructivum
KEGG pathway cdet00640
Class: Metabolism > Carbohydrate metabolism

## Modules complete in this genome
  Malonate semialdehyde pathway, propanoyl-CoA => acetyl-CoA (M00013)

## Related pathways
  Glycolysis / Gluconeogenesis; Citrate cycle (TCA cycle); Glycine, serine and threonine metabolism; Cysteine and methionine metabolism; Valine, leucine and isoleucine degradation; beta-Alanine metabolism; Pyruvate metabolism; C5-Branched dibasic acid metabolism; Pantothenate and CoA biosynthesis
